Pinene, camphor and geraniol degradation - Methyloversatilis sp. RAC08
KEGG pathway metr00907
Organism: Methyloversatilis sp. RAC08 (Prokaryotes > Bacteria > Betaproteobacteria > Methyloversatilis)
Projected from a reference pathway through KEGG orthologs, so not all of it need apply to this organism.
Class: Metabolism > Metabolism of terpenoids and polyketides

## Reactions
- 3-Hydroxy-3-(4-methylpent-3-en-1-yl)glutaryl-CoA => 7-Methyl-3-oxo-6-octenoyl-CoA. 3-Hydroxy-3-(4-methylpent-3-en-1-yl)glutaryl-CoA <=> 7-Methyl-3-oxo-6-octenoyl-CoA + Acetate (R08090, EC 4.1.3.4). Catalysed by hydroxymethylglutaryl-CoA lyase: BSY238_1713.
- 7-Methyl-3-oxo-6-octenoyl-CoA => 5-Methylhex-4-enoyl-CoA. 7-Methyl-3-oxo-6-octenoyl-CoA + CoA <=> 5-Methylhex-4-enoyl-CoA + Acetyl-CoA (R08091, EC 2.3.1.16). Catalysed by acetyl-CoA acyltransferase: BSY238_2425.
- (2E)-5-Methylhexa-2,4-dienoyl-CoA => 3-Hydroxy-5-methylhex-4-enoyl-CoA. (2E)-5-Methylhexa-2,4-dienoyl-CoA + H2O <=> 3-Hydroxy-5-methylhex-4-enoyl-CoA (R08093, EC 4.2.1.17). Catalysed by 3-hydroxyacyl-CoA dehydrogenase / enoyl-CoA hydratase / 3-hydroxybutyryl-CoA epimerase: BSY238_2421.
- 3-Hydroxy-5-methylhex-4-enoyl-CoA => 5-Methyl-3-oxo-4-hexenoyl-CoA. 3-Hydroxy-5-methylhex-4-enoyl-CoA + NAD+ <=> 5-Methyl-3-oxo-4-hexenoyl-CoA + NADH + H+ (R08094, EC 1.1.1.35). Catalysed by 3-hydroxyacyl-CoA dehydrogenase / enoyl-CoA hydratase / 3-hydroxybutyryl-CoA epimerase: BSY238_2421.
- 5-Methyl-3-oxo-4-hexenoyl-CoA => 3-Methylcrotonyl-CoA. 5-Methyl-3-oxo-4-hexenoyl-CoA + CoA <=> 3-Methylcrotonyl-CoA + Acetyl-CoA (R08095, EC 2.3.1.16). Catalysed by acetyl-CoA acyltransferase: BSY238_2425.
- cis-2-Methyl-5-isopropylhexa-2,5-dienoyl-CoA => 3-Hydroxy-2,6-dimethyl-5-methylene-heptanoyl-CoA. cis-2-Methyl-5-isopropylhexa-2,5-dienoyl-CoA + H2O <=> 3-Hydroxy-2,6-dimethyl-5-methylene-heptanoyl-CoA (R06411, EC 4.2.1.17). Catalysed by 3-hydroxyacyl-CoA dehydrogenase / enoyl-CoA hydratase / 3-hydroxybutyryl-CoA epimerase: BSY238_2421.
- trans-2-Methyl-5-isopropylhexa-2,5-dienoyl-CoA => 3-Hydroxy-2,6-dimethyl-5-methylene-heptanoyl-CoA. trans-2-Methyl-5-isopropylhexa-2,5-dienoyl-CoA + H2O <=> 3-Hydroxy-2,6-dimethyl-5-methylene-heptanoyl-CoA (R06412, EC 4.2.1.17). Catalysed by 3-hydroxyacyl-CoA dehydrogenase / enoyl-CoA hydratase / 3-hydroxybutyryl-CoA epimerase: BSY238_2421.
